Solute transport > carrier-mediated transport > ZIP family > metal cation transporter (ZIP13)
Petunia axillaris, MapMan bin assignment (PLAZA 5.0)

Identifier: 24.2.11.2
Parent bin: Solute transport > carrier-mediated transport > ZIP family

Genes assigned to this bin (1):
- Peaxi162Scf00019g00011
